Organism: Aspergillus versicolor CBS 583.65. Proteins placed by automatic annotation (unreviewed entries).

Sub-pathway: L-ornithine and urea from L-arginine
Step 1 of 1: arginase (EC 3.5.3.1). Genes: ASPVEDRAFT_39625 (A0A1L9PF90)
  L-arginine + H2O = urea + L-ornithine [RHEA:20569]

Pathway: urea cycle (nitrogen metabolism) in Aspergillus versicolor CBS 583.65.
